AGORA2 Acinetobacter guillouiae KCTC 23200: Glycerophospholipid metabolism (part 2 of 2)
Organism: Acinetobacter guillouiae KCTC 23200
181 reactions and 37 genes.

99. isotetradecanoyl-CDPdiacylglycerol-serine O-phosphatidyltransferase (PSSAI14), EC 2.7.8.8
   CDP-1,2-diisotetradecanoylglycerol (12-methyl-tridecanoyl, iso-C14) + L-serine → CMP + H+ + Phosphatidylserine (12-methyl-tridecanoyl, iso-C14)  (cytosol)
   Genes: TR14_RS05290

100. isotetradecanoyl-phosphatidylserine decarboxylase (PSDI14), EC 4.1.1.65
   H+ + Phosphatidylserine (12-methyl-tridecanoyl, iso-C14) → CO2 + Phosphatidylethanolamine (12-methyl-tridecanoyl, iso-C14)  (cytosol)
   Genes: TR14_RS08375

101. isopentadecanoyl-glycerol-3-phosphate O-acyltransferase (G3PATI15), EC 2.3.1.15
   Glycerol 3-phosphate + H+ + fa3coa,Iso-C15:0 CoA Isopentadecanoyl-CoA → 1-isopentadecanoyl-sn-glycerol 3-phosphate (13-methyl-tetradecanoyl, iso-C15) + CoA  (cytosol)
   Genes: TR14_RS10660 or TR14_RS21005

102. isopentadecanoyl-1-acylglycerol-3-phosphate O-acyltransferase (ACOAAGPATI15), EC 2.3.1.51
   1-isopentadecanoyl-sn-glycerol 3-phosphate (13-methyl-tetradecanoyl, iso-C15) + fa3coa,Iso-C15:0 CoA Isopentadecanoyl-CoA → CoA + H+ + 1,2-diisopentadecanoyl-sn-glycerol 3-phosphate (13-methyl-tetradecanoyl, iso-C15)  (cytosol)
   Genes: TR14_RS01050 or TR14_RS01865 or TR14_RS21030

103. isopentadecanoyl-phosphatidate cytidylyltransferase (DASYNI15), EC 2.7.7.41
   CTP + H+ + 1,2-diisopentadecanoyl-sn-glycerol 3-phosphate (13-methyl-tetradecanoyl, iso-C15) → CDP-1,2-diisopentadecanoylglycerol (13-methyl-tetradecanoyl, iso-C15) + Diphosphate  (cytosol)
   Genes: TR14_RS17280 or TR14_RS21025

104. isopentadecanoyl-CDPdiacylglycerolsn-glycerol-3-phosphate 3-phosphatidyltransferase (PGSAI15), EC 2.7.8.5
   CDP-1,2-diisopentadecanoylglycerol (13-methyl-tetradecanoyl, iso-C15) + Glycerol 3-phosphate → CMP + H+ + Phosphatidylglycerophosphate (13-methyltetradecanoyl, iso-C15)  (cytosol)
   Genes: TR14_RS06610 or TR14_RS21050

105. isopentadecanoyl-Phosphatidylglycerophosphate phosphohydrolase (PGPPI15), EC 3.1.3.27
   H2O + Phosphatidylglycerophosphate (13-methyltetradecanoyl, iso-C15) → Phosphatidylglycerol (13-methyltetradecanoyl, iso-C15) + phosphate  (cytosol)
   Genes: TR14_RS08435

106. isopentadecanoyl-CDPdiacylglycerol-serine O-phosphatidyltransferase (PSSAI15), EC 2.7.8.8
   CDP-1,2-diisopentadecanoylglycerol (13-methyl-tetradecanoyl, iso-C15) + L-serine → CMP + H+ + Phosphatidylserine (13-methyl-tetradecanoyl, iso-C15)  (cytosol)
   Genes: TR14_RS05290

107. isopentadecanoyl-phosphatidylserine decarboxylase (PSDI15), EC 4.1.1.65
   H+ + Phosphatidylserine (13-methyl-tetradecanoyl, iso-C15) → CO2 + Phosphatidylethanolamine (13-methyl-tetradecanoyl, iso-C15)  (cytosol)
   Genes: TR14_RS08375

108. isohexadecanoyl-glycerol-3-phosphate O-acyltransferase (G3PATI16), EC 2.3.1.15
   Glycerol 3-phosphate + H+ + fa6coa,Iso-C16:0 CoA Isohexadecanoyl-CoA → 1-isohexadecanoyl-sn-glycerol 3-phosphate (14-methyl-pentadecanoyl, iso-C16) + CoA  (cytosol)
   Genes: TR14_RS21005 or TR14_RS10660

109. isohexadecanoyl-1-acylglycerol-3-phosphate O-acyltransferase (ACOAAGPATI16), EC 2.3.1.51
   1-isohexadecanoyl-sn-glycerol 3-phosphate (14-methyl-pentadecanoyl, iso-C16) + fa6coa,Iso-C16:0 CoA Isohexadecanoyl-CoA → CoA + H+ + 1,2-diisohexadecanoyl-sn-glycerol 3-phosphate (14-methyl-pentadecanoyl, iso-C16)  (cytosol)
   Genes: TR14_RS01050 or TR14_RS01865 or TR14_RS21030

110. isohexadecanoyl-phosphatidate cytidylyltransferase (DASYNI16), EC 2.7.7.41
   CTP + H+ + 1,2-diisohexadecanoyl-sn-glycerol 3-phosphate (14-methyl-pentadecanoyl, iso-C16) → CDP-1,2-diisohexadecanoylglycerol (14-methyl-pentadecanoyl, iso-C16) + Diphosphate  (cytosol)
   Genes: TR14_RS17280 or TR14_RS21025

111. isohexadecanoyl-CDPdiacylglycerolsn-glycerol-3-phosphate 3-phosphatidyltransferase (PGSAI16), EC 2.7.8.5
   CDP-1,2-diisohexadecanoylglycerol (14-methyl-pentadecanoyl, iso-C16) + Glycerol 3-phosphate → CMP + H+ + Phosphatidylglycerophosphate (14-methylpentadecanoyl, iso-C16)  (cytosol)
   Genes: TR14_RS21050 or TR14_RS06610

112. isohexadecanoyl-Phosphatidylglycerophosphate phosphohydrolase (PGPPI16), EC 3.1.3.27
   H2O + Phosphatidylglycerophosphate (14-methylpentadecanoyl, iso-C16) → Phosphatidylglycerol (14-methylpentadecanoyl, iso-C16) + phosphate  (cytosol)
   Genes: TR14_RS08435

113. isohexadecanoyl-CDPdiacylglycerol-serine O-phosphatidyltransferase (PSSAI16), EC 2.7.8.8
   CDP-1,2-diisohexadecanoylglycerol (14-methyl-pentadecanoyl, iso-C16) + L-serine → CMP + H+ + Phosphatidylserine (14-methyl-pentadecanoyl, iso-C16)  (cytosol)
   Genes: TR14_RS05290

114. isohexadecanoyl-phosphatidylserine decarboxylase (PSDI16), EC 4.1.1.65
   H+ + Phosphatidylserine (14-methyl-pentadecanoyl, iso-C16) → CO2 + Phosphatidylethanolamine (14-methyl-pentadecanoyl, iso-C16)  (cytosol)
   Genes: TR14_RS08375

115. isoheptadecanoyl-glycerol-3-phosphate O-acyltransferase (G3PATI17), EC 2.3.1.15
   Glycerol 3-phosphate + fa11coa, Iso-C17:0 CoA Isoheptadecanoyl-CoA → 1-isoheptadecanoyl-sn-glycerol 3-phosphate (15-methyl-hexadecanoyl, iso-C17) + CoA  (cytosol)
   Genes: TR14_RS10660 or TR14_RS21005

116. isoheptadecanoyl-1-acylglycerol-3-phosphate O-acyltransferase (ACOAAGPATI17), EC 2.3.1.51
   1-isoheptadecanoyl-sn-glycerol 3-phosphate (15-methyl-hexadecanoyl, iso-C17) + fa11coa, Iso-C17:0 CoA Isoheptadecanoyl-CoA → CoA + 1,2-diisoheptadecanoyl-sn-glycerol 3-phosphate (15-methyl-hexadecanoyl, iso-C17)  (cytosol)
   Genes: TR14_RS21030 or TR14_RS01865 or TR14_RS01050

117. isoheptadecanoyl-phosphatidate cytidylyltransferase (DASYNI17), EC 2.7.7.41
   CTP + H+ + 1,2-diisoheptadecanoyl-sn-glycerol 3-phosphate (15-methyl-hexadecanoyl, iso-C17) → CDP-1,2-diisoheptadecanoylglycerol (15-methyl-hexadecanoyl, iso-C17) + Diphosphate  (cytosol)
   Genes: TR14_RS21025 or TR14_RS17280

118. isoheptadecanoyl-CDPdiacylglycerolsn-glycerol-3-phosphate 3-phosphatidyltransferase (PGSAI17), EC 2.7.8.5
   CDP-1,2-diisoheptadecanoylglycerol (15-methyl-hexadecanoyl, iso-C17) + Glycerol 3-phosphate → CMP + H+ + Phosphatidylglycerophosphate (15-methyl-hexadecanoyl, iso-C17)  (cytosol)
   Genes: TR14_RS06610 or TR14_RS21050

119. isoheptadecanoyl-Phosphatidylglycerophosphate phosphohydrolase (PGPPI17), EC 3.1.3.27
   H2O + Phosphatidylglycerophosphate (15-methyl-hexadecanoyl, iso-C17) → Phosphatidylglycerol (15-methyl-hexadecanoyl, iso-C17) + phosphate  (cytosol)
   Genes: TR14_RS08435

120. isoheptadecanoyl-CDPdiacylglycerol-serine O-phosphatidyltransferase (PSSAI17), EC 2.7.8.8
   CDP-1,2-diisoheptadecanoylglycerol (15-methyl-hexadecanoyl, iso-C17) + L-serine → CMP + H+ + Phosphatidylserine (15-methyl-hexadecanoyl, iso-C17)  (cytosol)
   Genes: TR14_RS05290

121. isoheptadecanoyl-phosphatidylserine decarboxylase (PSDI17), EC 4.1.1.65
   H+ + Phosphatidylserine (15-methyl-hexadecanoyl, iso-C17) → CO2 + Phosphatidylethanolamine (15-methyl-hexadecanoyl, iso-C17)  (cytosol)
   Genes: TR14_RS08375

122. Glycerol-3-Phosphate Dehydrogenase (NAD) (G3PD1), EC 1.1.1.94
   Glycerol 3-phosphate + NAD+ ⇌ Dihydroxyacetone phosphate + H+ + NADH  (cytosol)
   Genes: TR14_RS11495

123. Alkaline Phosphatase (ALKP), EC 3.1.3.1
   Dihydroxyacetone phosphate + H2O → glycerone + phosphate  (cytosol)
   Genes: TR14_RS09120 or TR14_RS09510 or TR14_RS07950 or TR14_RS03555

124. glycerol-3-phosphate dehydrogenase (NADP) (G3PD2), EC 1.1.1.94
   Glycerol 3-phosphate + NADP+ → Dihydroxyacetone phosphate + H+ + NADPH  (cytosol)
   Genes: TR14_RS11495

125. glycerol-3-phosphate dehydrogenase (ubiquinone-8) (G3PD5), EC 1.1.99.5
   Glycerol 3-phosphate + Ubiquinone-8 → Dihydroxyacetone phosphate + Ubiquinol-8  (cytosol)
   Genes: TR14_RS13650

126. glycerol-3-phosphate dehydrogenase (menaquinone-8) (G3PD6), EC 1.1.99.5
   Glycerol 3-phosphate + Menaquinone 8 → Dihydroxyacetone phosphate + Menaquinol 8  (cytosol)
   Genes: TR14_RS13650

127. glycerol-3-phosphate dehydrogenase (demethylmenaquinone-8) (G3PD7), EC 1.1.99.5
   2-Demethylmenaquinone 8 + Glycerol 3-phosphate → 2-Demethylmenaquinol 8 + Dihydroxyacetone phosphate  (cytosol)
   Genes: TR14_RS13650

128. glycerol 3 phosphate dehydrogenase FAD irreversible (G3PD8i)
   FAD + Glycerol 3-phosphate → Dihydroxyacetone phosphate + FADH2  (cytosol)
   Genes: TR14_RS13650

129. Phosphatidylserine syntase (n-C14:0) (PSSA140), EC 2.7.8.8
   CDP-1,2-ditetradecanoylglycerol + L-serine → CMP + H+ + phosphatidylserine (ditetradecanoyl, n-C14:0)  (cytosol)
   Genes: TR14_RS05290

130. Phosphatidylserine decarboxylase (n-C14:0) (PSD140), EC 4.1.1.65
   H+ + phosphatidylserine (ditetradecanoyl, n-C14:0) → CO2 + phosphatidylethanolamine (ditetradecanoyl, n-C14:0)  (cytosol)
   Genes: TR14_RS08375

131. diacylglycerol kinase (n-C12:0) (DAGK120), EC 2.7.1.107
   1,2-Diacyl-sn-glycerol (didodecanoyl, n-C12:0) + ATP → ADP + H+ + 1,2-didodecanoyl-sn-glycerol 3-phosphate  (cytosol)
   Genes: TR14_RS13695

132. diacylglycerol kinase (n-C14:0) (DAGK140), EC 2.7.1.107
   1,2-Diacyl-sn-glycerol (ditetradecanoyl, n-C14:0) + ATP → ADP + H+ + 1,2-ditetradecanoyl-sn-glycerol 3-phosphate  (cytosol)
   Genes: TR14_RS13695

133. diacylglycerol kinase (n-C14:1) (DAGK141), EC 2.7.1.107
   1,2-Diacyl-sn-glycerol (ditetradec-7-enoyl, n-C14:1) + ATP → ADP + H+ + 1,2-ditetradec-7-enoyl-sn-glycerol 3-phosphate  (cytosol)
   Genes: TR14_RS13695

134. diacylglycerol kinase (n-C16:0) (DAGK160), EC 2.7.1.107
   1,2-Diacyl-sn-glycerol (dihexadecanoyl, n-C16:0) + ATP → ADP + H+ + 1,2-dihexadecanoyl-sn-glycerol 3-phosphate  (cytosol)
   Genes: TR14_RS13695

135. diacylglycerol kinase (n-C16:1) (DAGK161), EC 2.7.1.107
   1,2-Diacyl-sn-glycerol (dihexadec-9-enoyl, n-C16:1) + ATP → ADP + H+ + 1,2-dihexadec-9-enoyl-sn-glycerol 3-phosphate  (cytosol)
   Genes: TR14_RS13695

136. diacylglycerol kinase (n-C18:0) (DAGK180), EC 2.7.1.107
   1,2-Diacyl-sn-glycerol (dioctadecanoyl, n-C18:0) + ATP → ADP + H+ + 1,2-dioctadecanoyl-sn-glycerol 3-phosphate  (cytosol)
   Genes: TR14_RS13695

137. diacylglycerol kinase (n-C18:1) (DAGK181), EC 2.7.1.107
   1,2-Diacyl-sn-glycerol (dioctadec-11-enoyl, n-C18:1) + ATP → ADP + H+ + 1,2-dioctadec-11-enoyl-sn-glycerol 3-phosphate  (cytosol)
   Genes: TR14_RS13695

138. Glycerophosphodiester Phosphodiesterase (Glycerophosphocholine) (GPDDA1), EC 3.1.4.2, 3.1.4.46
   sn-Glycero-3-phosphocholine + H2O → Choline + Glycerol 3-phosphate + H+  (cytosol)
   Genes: TR14_RS09770 or TR14_RS08575 or TR14_RS13700 or TR14_RS16265 or TR14_RS09895

139. anteisoheptadecanoyl-Diacylglycerol kinase (IAHDGK), EC 2.7.1.107
   1,2-Dianteisoheptadecanoyl-sn-glycerol + ATP → ADP + H+ + 1,2-dianteisoheptadecanoyl-sn-glycerol 3-phosphate (14-methyl-hexadecanoyl, anteiso-C17)  (cytosol)
   Genes: TR14_RS13695

140. anteisopentadecanoyl-Diacylglycerol kinase (IAPDGK), EC 2.7.1.107
   1,2-Dianteisopentadecanoyl-sn-glycerol + ATP → ADP + H+ + 1,2-dianteisopentadecanoyl-sn-glycerol 3-phosphate (12-methyl-tetradecanoyl, anteiso-C15)  (cytosol)
   Genes: TR14_RS13695

141. isoheptadecanoyl-Diacylglycerol kinase (IHDGK), EC 2.7.1.107
   1,2-Diisoheptadecanoyl-sn-glycerol + ATP → ADP + H+ + 1,2-diisoheptadecanoyl-sn-glycerol 3-phosphate (15-methyl-hexadecanoyl, iso-C17)  (cytosol)
   Genes: TR14_RS13695

142. isohexadecanoyl-Diacylglycerol kinase (IHXDGK), EC 2.7.1.107
   1,2-Diisohexadecanoyl-sn-glycerol + ATP → ADP + H+ + 1,2-diisohexadecanoyl-sn-glycerol 3-phosphate (14-methyl-pentadecanoyl, iso-C16)  (cytosol)
   Genes: TR14_RS13695

143. isopentadecanoyl-Diacylglycerol kinase (IPDGK), EC 2.7.1.107
   1,2-Diisopentadecanoyl-sn-glycerol + ATP → ADP + H+ + 1,2-diisopentadecanoyl-sn-glycerol 3-phosphate (13-methyl-tetradecanoyl, iso-C15)  (cytosol)
   Genes: TR14_RS13695

144. isotetradecanoyl-Diacylglycerol kinase (ITDGK), EC 2.7.1.107
   1,2-Diisotetradecanoyl-sn-glycerol + ATP → ADP + H+ + 1,2-diisotetradecanoyl-sn-glycerol 3-phosphate (12-methyl-tridecanoyl, iso-C14)  (cytosol)
   Genes: TR14_RS13695

145. Lysophospholipase L1 (2-acylglycerophosphoethanolamine, n-C12:0) (LPLIPAL1E120), EC 3.1.1.5
   1-Acyl-sn-glycero-3-phosphoethanolamine (n-C12:0) + H2O → laurate + sn-Glycero-3-phosphoethanolamine + H+  (cytosol)
   Genes: TR14_RS04840 or TR14_RS04815 or TR14_RS04825 or TR14_RS11835 or TR14_RS04835 or TR14_RS04785 or TR14_RS04820 or TR14_RS04780 or TR14_RS11735

146. Glycerophosphodiester phosphodiesterase (Glycerophosphoethanolamine) (GPDDA2), EC 3.1.4.46
   sn-Glycero-3-phosphoethanolamine + H2O → Ethanolamine + Glycerol 3-phosphate + H+  (cytosol)
   Genes: TR14_RS08575 or TR14_RS09770 or TR14_RS13700 or TR14_RS16265 or TR14_RS09895

147. Lysophospholipase L1 (2-acylglycerophosphoethanolamine, n-C14:0) (LPLIPAL1E140), EC 3.1.1.5
   1-Acyl-sn-glycero-3-phosphoethanolamine (n-C14:0) + H2O → sn-Glycero-3-phosphoethanolamine + H+ + tetradecanoate (n-C14:0)  (cytosol)
   Genes: TR14_RS04820 or TR14_RS04785 or TR14_RS04780 or TR14_RS11735 or TR14_RS11835 or TR14_RS04835 or TR14_RS04815 or TR14_RS04840 or TR14_RS04825

148. Lysophospholipase L1 (2-acylglycerophosphoethanolamine, n-C14:1) (LPLIPAL1E141), EC 3.1.1.5
   1-Acyl-sn-glycero-3-phosphoethanolamine (n-C14:1) + H2O → sn-Glycero-3-phosphoethanolamine + H+ + tetradecenoate (n-C14:1)  (cytosol)
   Genes: TR14_RS04840 or TR14_RS04815 or TR14_RS04825 or TR14_RS11835 or TR14_RS04835 or TR14_RS04780 or TR14_RS04820 or TR14_RS04785 or TR14_RS11735

149. Lysophospholipase L1 (2-acylglycerophosphoethanolamine, n-C16:0) (LPLIPAL1E160), EC 3.1.1.5
   1-Acyl-sn-glycero-3-phosphoethanolamine (n-C16:0) + H2O → sn-Glycero-3-phosphoethanolamine + H+ + Hexadecanoate (n-C16:0)  (cytosol)
   Genes: TR14_RS11735 or TR14_RS04785 or TR14_RS04820 or TR14_RS04780 or TR14_RS04825 or TR14_RS04815 or TR14_RS04840 or TR14_RS11835 or TR14_RS04835

150. Lysophospholipase L1 (2-acylglycerophosphoethanolamine, n-C16:1) (LPLIPAL1E161), EC 3.1.1.5
   1-Acyl-sn-glycero-3-phosphoethanolamine (n-C16:1) + H2O → sn-Glycero-3-phosphoethanolamine + H+ + Hexadecenoate (n-C16:1)  (cytosol)
   Genes: TR14_RS04815 or TR14_RS04840 or TR14_RS04825 or TR14_RS04835 or TR14_RS11835 or TR14_RS04780 or TR14_RS04785 or TR14_RS04820 or TR14_RS11735

151. Lysophospholipase L1 (2-acylglycerophosphoethanolamine, n-C18:0) (LPLIPAL1E180), EC 3.1.1.5
   1-Acyl-sn-glycero-3-phosphoethanolamine (n-C18:0) + H2O → sn-Glycero-3-phosphoethanolamine + H+ + octadecanoate (n-C18:0)  (cytosol)
   Genes: TR14_RS04840 or TR14_RS04815 or TR14_RS04825 or TR14_RS11835 or TR14_RS04835 or TR14_RS04785 or TR14_RS04820 or TR14_RS04780 or TR14_RS11735

152. Lysophospholipase L1 (2-acylglycerophosphoethanolamine, n-C18:1) (LPLIPAL1E181), EC 3.1.1.5
   1-Acyl-sn-glycero-3-phosphoethanolamine (n-C18:1) + H2O → sn-Glycero-3-phosphoethanolamine + H+ + octadecenoate (n-C18:1)  (cytosol)
   Genes: TR14_RS04835 or TR14_RS11835 or TR14_RS04825 or TR14_RS04840 or TR14_RS04815 or TR14_RS11735 or TR14_RS04780 or TR14_RS04785 or TR14_RS04820

153. Lysophospholipase L1 (2-acylglycerophosphoglycerol, n-C12:0) (LPLIPAL1G120), EC 3.1.1.5
   1-Acyl-sn-glycero-3-phosphoglycerol (n-C12:0) + H2O → laurate + Glycerophosphoglycerol + H+  (cytosol)
   Genes: TR14_RS04820 or TR14_RS04785 or TR14_RS04780 or TR14_RS11735 or TR14_RS04840 or TR14_RS04815 or TR14_RS04825 or TR14_RS04835 or TR14_RS11835

154. Glycerophosphodiester phosphodiesterase (Glycerophosphoglycerol) (GPDDA4), EC 3.1.4.46
   Glycerophosphoglycerol + H2O → Glycerol 3-phosphate + Glycerol + H+  (cytosol)
   Genes: TR14_RS09895 or TR14_RS16265 or TR14_RS13700 or TR14_RS09770 or TR14_RS08575

155. Lysophospholipase L1 (2-acylglycerophosphoglycerol, n-C14:0) (LPLIPAL1G140), EC 3.1.1.5
   1-Acyl-sn-glycero-3-phosphoglycerol (n-C14:0) + H2O → Glycerophosphoglycerol + H+ + tetradecanoate (n-C14:0)  (cytosol)
   Genes: TR14_RS04835 or TR14_RS11835 or TR14_RS04815 or TR14_RS04840 or TR14_RS04825 or TR14_RS04780 or TR14_RS04785 or TR14_RS04820 or TR14_RS11735

156. Lysophospholipase L1 (2-acylglycerophosphoglycerol, n-C14:1) (LPLIPAL1G141), EC 3.1.1.5
   1-Acyl-sn-glycero-3-phosphoglycerol (n-C14:1) + H2O → Glycerophosphoglycerol + H+ + tetradecenoate (n-C14:1)  (cytosol)
   Genes: TR14_RS04780 or TR14_RS04785 or TR14_RS04820 or TR14_RS11735 or TR14_RS11835 or TR14_RS04835 or TR14_RS04840 or TR14_RS04815 or TR14_RS04825

157. Lysophospholipase L1 (2-acylglycerophosphoglycerol, n-C16:0) (LPLIPAL1G160), EC 3.1.1.5
   1-Acyl-sn-glycero-3-phosphoglycerol (n-C16:0) + H2O → Glycerophosphoglycerol + H+ + Hexadecanoate (n-C16:0)  (cytosol)
   Genes: TR14_RS11835 or TR14_RS04835 or TR14_RS04825 or TR14_RS04840 or TR14_RS04815 or TR14_RS11735 or TR14_RS04780 or TR14_RS04820 or TR14_RS04785

158. Lysophospholipase L1 (2-acylglycerophosphoglycerol, n-C16:1) (LPLIPAL1G161), EC 3.1.1.5
   1-Acyl-sn-glycero-3-phosphoglycerol (n-C16:1) + H2O → Glycerophosphoglycerol + H+ + Hexadecenoate (n-C16:1)  (cytosol)
   Genes: TR14_RS11735 or TR14_RS04820 or TR14_RS04785 or TR14_RS04780 or TR14_RS04825 or TR14_RS04840 or TR14_RS04815 or TR14_RS04835 or TR14_RS11835

159. Lysophospholipase L1 (2-acylglycerophosphoglycerol, n-C18:0) (LPLIPAL1G180), EC 3.1.1.5
   1-Acyl-sn-glycero-3-phosphoglycerol (n-C18:0) + H2O → Glycerophosphoglycerol + H+ + octadecanoate (n-C18:0)  (cytosol)
   Genes: TR14_RS11735 or TR14_RS04785 or TR14_RS04820 or TR14_RS04780 or TR14_RS11835 or TR14_RS04835 or TR14_RS04825 or TR14_RS04815 or TR14_RS04840

160. Lysophospholipase L1 (2-acylglycerophosphoglycerol, n-C18:1) (LPLIPAL1G181), EC 3.1.1.5
   1-Acyl-sn-glycero-3-phosphoglycerol (n-C18:1) + H2O → Glycerophosphoglycerol + H+ + octadecenoate (n-C18:1)  (cytosol)
   Genes: TR14_RS11735 or TR14_RS04785 or TR14_RS04820 or TR14_RS04780 or TR14_RS04825 or TR14_RS04840 or TR14_RS04815 or TR14_RS04835 or TR14_RS11835

161. Lysophospholipase L2 (2-acylglycerophosphotidate, n-C12:0) (LPLIPAL2A120), EC 3.1.1.5
   2-dodecanoyl-sn-glycerol 3-phosphate + H2O → laurate + Glycerol 3-phosphate + 2 H+  (cytosol)
   Genes: TR14_RS04785 or TR14_RS04820 or TR14_RS04780 or TR14_RS11735 or TR14_RS11835 or TR14_RS04835 or TR14_RS04840 or TR14_RS04815 or TR14_RS04825

162. Lysophospholipase L2 (2-acylglycerophosphotidate, n-C14:0) (LPLIPAL2A140), EC 3.1.1.5
   2-tetradecanoyl-sn-glycerol 3-phosphate + H2O → Glycerol 3-phosphate + 2 H+ + tetradecanoate (n-C14:0)  (cytosol)
   Genes: TR14_RS11735 or TR14_RS04785 or TR14_RS04820 or TR14_RS04780 or TR14_RS04825 or TR14_RS04840 or TR14_RS04815 or TR14_RS04835 or TR14_RS11835

163. Lysophospholipase L2 (2-acylglycerophosphotidate, n-C14:1) (LPLIPAL2A141), EC 3.1.1.5
   2-tetradec-7-enoyl-sn-glycerol 3-phosphate + H2O → Glycerol 3-phosphate + 2 H+ + tetradecenoate (n-C14:1)  (cytosol)
   Genes: TR14_RS04825 or TR14_RS04840 or TR14_RS04815 or TR14_RS11835 or TR14_RS04835 or TR14_RS11735 or TR14_RS04780 or TR14_RS04820 or TR14_RS04785

164. Lysophospholipase L2 (2-acylglycerophosphotidate, n-C16:0) (LPLIPAL2A160), EC 3.1.1.5
   2-hexadecanoyl-sn-glycerol 3-phosphate + H2O → Glycerol 3-phosphate + 2 H+ + Hexadecanoate (n-C16:0)  (cytosol)
   Genes: TR14_RS11735 or TR14_RS04780 or TR14_RS04785 or TR14_RS04820 or TR14_RS11835 or TR14_RS04835 or TR14_RS04825 or TR14_RS04815 or TR14_RS04840

165. Lysophospholipase L2 (2-acylglycerophosphotidate, n-C16:1) (LPLIPAL2A161), EC 3.1.1.5
   2-hexadec-9-enoyl-sn-glycerol 3-phosphate + H2O → Glycerol 3-phosphate + 2 H+ + Hexadecenoate (n-C16:1)  (cytosol)
   Genes: TR14_RS04825 or TR14_RS04840 or TR14_RS04815 or TR14_RS11835 or TR14_RS04835 or TR14_RS11735 or TR14_RS04780 or TR14_RS04820 or TR14_RS04785

166. Lysophospholipase L2 (2-acylglycerophosphotidate, n-C18:0) (LPLIPAL2A180), EC 3.1.1.5
   2-octadecanoyl-sn-glycerol 3-phosphate + H2O → Glycerol 3-phosphate + 2 H+ + octadecanoate (n-C18:0)  (cytosol)
   Genes: TR14_RS04785 or TR14_RS04820 or TR14_RS04780 or TR14_RS11735 or TR14_RS11835 or TR14_RS04835 or TR14_RS04840 or TR14_RS04815 or TR14_RS04825

167. Lysophospholipase L2 (2-acylglycerophosphotidate, n-C18:1) (LPLIPAL2A181), EC 3.1.1.5
   2-octadec-11-enoyl-sn-glycerol 3-phosphate + H2O → Glycerol 3-phosphate + 2 H+ + octadecenoate (n-C18:1)  (cytosol)
   Genes: TR14_RS04825 or TR14_RS04815 or TR14_RS04840 or TR14_RS11835 or TR14_RS04835 or TR14_RS11735 or TR14_RS04820 or TR14_RS04785 or TR14_RS04780

168. Lysophospholipase L2 (2-acylglycerophosphoethanolamine, n-C12:0) (LPLIPAL2E120), EC 3.1.1.5
   2-Acyl-sn-glycero-3-phosphoethanolamine (n-C12:0) + H2O → laurate + sn-Glycero-3-phosphoethanolamine + H+  (cytosol)
   Genes: TR14_RS04815 or TR14_RS04840 or TR14_RS04825 or TR14_RS11835 or TR14_RS04835 or TR14_RS04780 or TR14_RS04820 or TR14_RS04785 or TR14_RS11735

169. Lysophospholipase L2 (2-acylglycerophosphoethanolamine, n-C14:0) (LPLIPAL2E140), EC 3.1.1.5
   2-Acyl-sn-glycero-3-phosphoethanolamine (n-C14:0) + H2O → sn-Glycero-3-phosphoethanolamine + H+ + tetradecanoate (n-C14:0)  (cytosol)
   Genes: TR14_RS11735 or TR14_RS04780 or TR14_RS04785 or TR14_RS04820 or TR14_RS04825 or TR14_RS04840 or TR14_RS04815 or TR14_RS04835 or TR14_RS11835

170. Lysophospholipase L2 (2-acylglycerophosphoethanolamine, n-C14:1) (LPLIPAL2E141), EC 3.1.1.5
   2-Acyl-sn-glycero-3-phosphoethanolamine (n-C14:1) + H2O → sn-Glycero-3-phosphoethanolamine + H+ + tetradecenoate (n-C14:1)  (cytosol)
   Genes: TR14_RS11835 or TR14_RS04835 or TR14_RS04825 or TR14_RS04840 or TR14_RS04815 or TR14_RS11735 or TR14_RS04820 or TR14_RS04785 or TR14_RS04780

171. Lysophospholipase L2 (2-acylglycerophosphoethanolamine, n-C16:0) (LPLIPAL2E160), EC 3.1.1.5
   2-Acyl-sn-glycero-3-phosphoethanolamine (n-C16:0) + H2O → sn-Glycero-3-phosphoethanolamine + H+ + Hexadecanoate (n-C16:0)  (cytosol)
   Genes: TR14_RS04835 or TR14_RS11835 or TR14_RS04825 or TR14_RS04815 or TR14_RS04840 or TR14_RS11735 or TR14_RS04780 or TR14_RS04820 or TR14_RS04785

172. Lysophospholipase L2 (2-acylglycerophosphoethanolamine, n-C16:1) (LPLIPAL2E161), EC 3.1.1.5
   2-Acyl-sn-glycero-3-phosphoethanolamine (n-C16:1) + H2O → sn-Glycero-3-phosphoethanolamine + H+ + Hexadecenoate (n-C16:1)  (cytosol)
   Genes: TR14_RS04815 or TR14_RS04840 or TR14_RS04825 or TR14_RS11835 or TR14_RS04835 or TR14_RS04820 or TR14_RS04785 or TR14_RS04780 or TR14_RS11735

173. Lysophospholipase L2 (2-acylglycerophosphoethanolamine, n-C18:0) (LPLIPAL2E180), EC 3.1.1.5
   2-Acyl-sn-glycero-3-phosphoethanolamine (n-C18:0) + H2O → sn-Glycero-3-phosphoethanolamine + H+ + octadecanoate (n-C18:0)  (cytosol)
   Genes: TR14_RS11735 or TR14_RS04780 or TR14_RS04785 or TR14_RS04820 or TR14_RS04835 or TR14_RS11835 or TR14_RS04825 or TR14_RS04840 or TR14_RS04815

174. Lysophospholipase L2 (2-acylglycerophosphoethanolamine, n-C18:1) (LPLIPAL2E181), EC 3.1.1.5
   2-Acyl-sn-glycero-3-phosphoethanolamine (n-C18:1) + H2O → sn-Glycero-3-phosphoethanolamine + H+ + octadecenoate (n-C18:1)  (cytosol)
   Genes: TR14_RS11735 or TR14_RS04785 or TR14_RS04820 or TR14_RS04780 or TR14_RS04835 or TR14_RS11835 or TR14_RS04825 or TR14_RS04840 or TR14_RS04815

175. Lysophospholipase L2 (2-acylglycerophosphoglycerol, n-C12:0) (LPLIPAL2G120), EC 3.1.1.5
   2-Acyl-sn-glycero-3-phosphoglycerol (n-C12:0) + H2O → laurate + Glycerophosphoglycerol + H+  (cytosol)
   Genes: TR14_RS11835 or TR14_RS04835 or TR14_RS04825 or TR14_RS04840 or TR14_RS04815 or TR14_RS11735 or TR14_RS04780 or TR14_RS04820 or TR14_RS04785

176. Lysophospholipase L2 (2-acylglycerophosphoglycerol, n-C14:0) (LPLIPAL2G140), EC 3.1.1.5
   2-Acyl-sn-glycero-3-phosphoglycerol (n-C14:0) + H2O → Glycerophosphoglycerol + H+ + tetradecanoate (n-C14:0)  (cytosol)
   Genes: TR14_RS04780 or TR14_RS04820 or TR14_RS04785 or TR14_RS11735 or TR14_RS04815 or TR14_RS04840 or TR14_RS04825 or TR14_RS04835 or TR14_RS11835

177. Lysophospholipase L2 (2-acylglycerophosphoglycerol, n-C14:1) (LPLIPAL2G141), EC 3.1.1.5
   2-Acyl-sn-glycero-3-phosphoglycerol (n-C14:1) + H2O → Glycerophosphoglycerol + H+ + tetradecenoate (n-C14:1)  (cytosol)
   Genes: TR14_RS04825 or TR14_RS04815 or TR14_RS04840 or TR14_RS11835 or TR14_RS04835 or TR14_RS11735 or TR14_RS04820 or TR14_RS04785 or TR14_RS04780

178. Lysophospholipase L2 (2-acylglycerophosphoglycerol, n-C16:0) (LPLIPAL2G160), EC 3.1.1.5
   2-Acyl-sn-glycero-3-phosphoglycerol (n-C16:0) + H2O → Glycerophosphoglycerol + H+ + Hexadecanoate (n-C16:0)  (cytosol)
   Genes: TR14_RS04825 or TR14_RS04840 or TR14_RS04815 or TR14_RS11835 or TR14_RS04835 or TR14_RS11735 or TR14_RS04780 or TR14_RS04785 or TR14_RS04820

179. Lysophospholipase L2 (2-acylglycerophosphoglycerol, n-C16:1) (LPLIPAL2G161), EC 3.1.1.5
   2-Acyl-sn-glycero-3-phosphoglycerol (n-C16:1) + H2O → Glycerophosphoglycerol + H+ + Hexadecenoate (n-C16:1)  (cytosol)
   Genes: TR14_RS04815 or TR14_RS04840 or TR14_RS04825 or TR14_RS11835 or TR14_RS04835 or TR14_RS04820 or TR14_RS04785 or TR14_RS04780 or TR14_RS11735

180. Lysophospholipase L2 (2-acylglycerophosphoglycerol, n-C18:0) (LPLIPAL2G180), EC 3.1.1.5
   2-Acyl-sn-glycero-3-phosphoglycerol (n-C18:0) + H2O → Glycerophosphoglycerol + H+ + octadecanoate (n-C18:0)  (cytosol)
   Genes: TR14_RS11735 or TR14_RS04780 or TR14_RS04820 or TR14_RS04785 or TR14_RS04825 or TR14_RS04840 or TR14_RS04815 or TR14_RS11835 or TR14_RS04835

181. Lysophospholipase L2 (2-acylglycerophosphoglycerol, n-C18:1) (LPLIPAL2G181), EC 3.1.1.5
   2-Acyl-sn-glycero-3-phosphoglycerol (n-C18:1) + H2O → Glycerophosphoglycerol + H+ + octadecenoate (n-C18:1)  (cytosol)
   Genes: TR14_RS11835 or TR14_RS04835 or TR14_RS04825 or TR14_RS04840 or TR14_RS04815 or TR14_RS11735 or TR14_RS04820 or TR14_RS04785 or TR14_RS04780